KBase model GCF_000063445.1: Cofactor and Prosthetic Group Biosynthesis
Organism: Methanocella arvoryzae MRE50
3 reactions and 3 genes.
The model file names no subsystems; reactions are grouped by the subsystem or pathway that their identifiers have in BiGG, VMH, KEGG or MetaCyc, so a group may be only a fragment of its pathway.

reaction | equation | compartment | EC | gene rule | PMID
rxn09310_c0: thiazole phosphate synthesis | ATP + L-Tyrosine + L-Cysteine + 1-deoxy-D-xylulose5-phosphate -> H2O + CO2 + PPi + AMP + L-Alanine + 2 H+ + 4-Methyl-5--2-phosphoethyl-thiazole + 4-Hydroxy-benzylalcohol | cytosol | - | nifS [RCI_RS07175] and RCI_RS04950 and RCI_RS07140 | -
rxn10094_c0: S-adenosylmethione:2-demethylmenaquinone methyltransferase | S-Adenosyl-L-methionine + 2-Demethylmenaquinone 8 -> S-Adenosyl-homocysteine + H+ + Menaquinone 8 | cytosol | - | - | -
rxn08131_c0: 4-amino-2-methyl-5-phosphomethylpyrimidine synthetase | H2O + NAD + AIR -> NADH + 2 Formate + 4 H+ + 4-Amino-5-phosphomethyl-2-methylpyrimidine | cytosol | - | - | -